A KEGG organism pathway
Organism: Orcinus orca (killer whale) (Eukaryotes > Animals > Mammals > Artiodactyla)
Projected from a reference pathway through KEGG orthologs, so not all of it need apply to this organism.

Interactions and regulation (reference wiring, genes placed by orthology):
Key: -> activation, -| inhibition, => induced expression, =| repressed expression, --- binding, -+- dissociation, ..> indirect effect, -/- lost interaction, ... state change.
Acetylcholine -> CHRNA6
Nicotine --- CHRNA6
4-Aminobutanoate -> GABRA3 group (GABRA3, GABRA5, GABRA4, GABRA2, GABRA6, GABRA1, GABRB1, GABRB3, GABRB2, GABRG3, GABRG1, GABRG2, GABRD, GABRE, GABRQ, GABRP, GABRR3, GABRR2, GABRR1)
Acetylcholine -> CHRNA4/CHRNB2
Nicotine --- CHRNA4/CHRNB2
Acetylcholine -> CHRNA7
Nicotine -> CHRNA7
L-Glutamate -> GRIN1 group (GRIN1, GRIN2A, GRIN2B, GRIN2C, GRIN2D, GRIN3A, GRIN3B); GRIA1 group (GRIA1, GRIA2, GRIA3, GRIA4)

Genes:
CACNA1A (101275783): voltage-dependent P/Q-type calcium channel subunit alpha-1A isoform X1 [K04344]
CHRNA4 (101272643): neuronal acetylcholine receptor subunit alpha-4 [K04806]
CHRNA6 (101287604): nicotinic acetylcholine receptor alpha-6 [K04808]
CHRNA7 (101280887): neuronal acetylcholine receptor subunit alpha-7 [K04809]
CHRNB2 (101278948): neuronal acetylcholine receptor subunit beta-2 [K04813]
CACNA1B (101272416): voltage-dependent N-type calcium channel subunit alpha-1B isoform X1 [K04849]
GABRA3 (101277397): gamma-aminobutyric acid receptor subunit alpha-3 isoform X4 [K05175]
GABRA5 (101277678): gamma-aminobutyric acid receptor subunit alpha-5 isoform X1 [K05175]
GABRA4 (101277753): gamma-aminobutyric acid receptor subunit alpha-4 [K05175]
GABRA2 (101278551): gamma-aminobutyric acid receptor subunit alpha-2 isoform X1 [K05175]
GABRA6 (101289403): gamma-aminobutyric acid receptor subunit alpha-6 isoform X2 [K05175]
GABRA1 (101289643): gamma-aminobutyric acid receptor subunit alpha-1 isoform X1 [K05175]
GABRB1 (101277502): gamma-aminobutyric acid receptor subunit beta-1 [K05181]
GABRB3 (101278238): gamma-aminobutyric acid receptor subunit beta-3 [K05181]
GABRB2 (101288822): gamma-aminobutyric acid receptor subunit beta-2 isoform X1 [K05181]
GABRD (101282983): gamma-aminobutyric acid receptor subunit delta [K05184]
GABRE (101277158): gamma-aminobutyric acid receptor subunit epsilon isoform X1 [K05185]
GABRG3 (101278646): LOW QUALITY PROTEIN: gamma-aminobutyric acid receptor subunit gamma-3 [K05186]
GABRG1 (101279126): gamma-aminobutyric acid receptor subunit gamma-1 [K05186]
GABRG2 (101290044): gamma-aminobutyric acid receptor subunit gamma-2 isoform X1 [K05186]
GABRP (101275262): gamma-aminobutyric acid receptor subunit pi isoform X1 [K05189]
GABRR3 (101276847): LOW QUALITY PROTEIN: gamma-aminobutyric acid receptor subunit rho-3 [K05190]
GABRR2 (101287027): gamma-aminobutyric acid receptor subunit rho-2 isoform X1 [K05190]
GABRR1 (101287285): gamma-aminobutyric acid receptor subunit rho-1 isoform X1 [K05190]
GABRQ (101277644): gamma-aminobutyric acid receptor subunit theta [K05192]
GRIA1 (101289103): glutamate receptor 1 isoform X1 [K05197]
GRIA2 (101277565): glutamate receptor 2 isoform X4 [K05198]
GRIA3 (101289535): glutamate receptor 3 isoform X2 [K05199]
GRIA4 (101274079): glutamate receptor 4 isoform X1 [K05200]
GRIN1 (101278622): glutamate receptor ionotropic, NMDA 1 isoform X4 [K05208]
GRIN2A (101270526): glutamate receptor ionotropic, NMDA 2A [K05209]
GRIN2B (101285554): glutamate receptor ionotropic, NMDA 2B [K05210]
GRIN2C (101286467): glutamate receptor ionotropic, NMDA 2C isoform X4 [K05211]
GRIN2D (101270626): glutamate receptor ionotropic, NMDA 2D [K05212]
GRIN3A (101271675): glutamate receptor ionotropic, NMDA 3A [K05213]
GRIN3B (101271001): LOW QUALITY PROTEIN: glutamate receptor ionotropic, NMDA 3B [K05214]
SLC17A8 (101276929): vesicular glutamate transporter 3 [K12302]
SLC17A6 (101278204): vesicular glutamate transporter 2 [K12302]
SLC17A7 (101280222): vesicular glutamate transporter 1 isoform X1 [K12302]
SLC32A1 (101279144): vesicular inhibitory amino acid transporter isoform X1 [K15015]

Name of this pathway: Nicotine addiction - Orcinus orca (killer whale)
KEGG pathway oor05033
Class: Human Diseases > Substance dependence

Nicotine is one of the main psychoactive ingredients in tobacco that contributes to the harmful tobacco smoking habit. A common feature of addictive drugs, including nicotine, is that they increase dopamine (DA) release in the nucleus accumbens (NAc). The principal dopaminergic projections to NAc arise from neurons in the ventral tegmental area (VTA). In the VTA, alpha6- and alpha4beta2-containing nAChRs (alpha6*-AChRs and alpha4beta2*-AChRs, respectively) are located on GABAergic terminals and provide inhibitory inputs onto DAergic neuons, while alpha7*-nAChRs are located on glutamatergic terminals and activation of these receptors enhances glutamate release and increases excitability of DAergic neurons. Nicotine acts as an agonist to activate and desensitize these nicotinic acetylcholine receptors (nAChRs). After a short exposure to nicotine, alpha6*- and alpha4beta2*- nAChRs on GABAergic afferents are desensitized, decreasing GABA release and decreasing local inhibition of DA neurons. But the alpha7*-nAChRs on glutamatergic afferents remain active and enhance glutamate excitation of the DA neurons, leading to increased DA release in the NAc -and so facilitate the reinforcing effects of nicotine.
